One subsystem of AGORA2 Pediococcus acidilactici ERR2221169, a genome-scale metabolic model of Pediococcus acidilactici ERR2221169, version 2.01: 4 reactions and 2 genes.
Reactions are grouped by the subsystem they have in other AGORA2 strains.

reaction | equation | compartment | EC | gene rule | PMID
Dimethylallyltranstransferase | Dimethylallyl diphosphate + Isopentenyl diphosphate → Geranyl diphosphate + Diphosphate | cytoplasm | 2.5.1.1 | unknown genes and ERR2221169.contigs.RAST.CDS.844 | -
Geranyltranstransferase | Geranyl diphosphate + Isopentenyl diphosphate → Farnesyl diphosphate + Diphosphate | cytoplasm | 2.5.1.10 | ERR2221169.contigs.RAST.CDS.844 and unknown genes | -
Farnesyltranstransferase (Trans, Trans, Cis-Geranylgeranyl Diphosphate-Generating) | Farnesyl diphosphate + Isopentenyl diphosphate → Diphosphate + trans,trans,cis-Geranylgeranyl diphosphate | cytoplasm | 2.5.1.- | ERR2221169.contigs.RAST.CDS.1774 | -
(R)-Mevalonate:NADP+ Oxidoreductase (Coa Acylating) | CoA + (R)-mevalonate + 2 NADP+ ⇌ 2 H+ + Hydroxymethylglutaryl-CoA + 2 NADPH | cytoplasm | 1.1.1.34 | - | -

Subsystem: Cholesterol metabolism